Organism: Synechococcus elongatus PCC 7942
Source: SynelCyc 26.5
This pathway was predicted computationally in this organism.

Steps:
1. 2-oxoglutarate + L-glutamine + 2 reduced ferredoxin [iron-sulfur] cluster + 2 H+ => 2 oxidized ferredoxin [iron-sulfur] cluster + 2 L-glutamate (EC 1.4.7.1)
   enzyme: glutamate synthase (ferredoxin), encoded by glsF (SYNPCC7942_0890)

Genes (2): glsF, petF3

The pathway described above is: L-glutamate biosynthesis V

Identifier: PWY-4341
Pathway class: L-glutamate Biosynthesis
Evidence: computational
